L-proline degradation into L-glutamate in Penicillium camemberti FM 013

Class: Amino-acid degradation. Proteins placed by automatic annotation (unreviewed entries).

Sub-pathway: L-glutamate from L-proline
Step 2 of 2: L-glutamate gamma-semialdehyde dehydrogenase (EC 1.2.1.88). Genes: PCAMFM013_S003g000742 (A0A0G4P0V2), PCAMFM013_S009g000113 (A0A0G4PA30), PCAMFM013_S026g000053 (A0A0G4PPM9), PCAMFM013_S054g000037 (A0A0G4PWL5)
  L-glutamate 5-semialdehyde + NAD(+) + H2O = L-glutamate + NADH + 2 H(+) [RHEA:30235]
